Organism: Lotus japonicus
Source: MapMan bin assignment (PLAZA 5.0)

Genes assigned to this bin (2):
- Lj4g0014336
- Lj5g0009987

MapMan bin: Nucleotide metabolism > purines > ribonucleotide (RN) anabolism > aminoimidazole RN synthase
Identifier: 6.1.1.5
Parent bin: Nucleotide metabolism > purines > ribonucleotide (RN) anabolism
